16bestgem Saccharina japonica: tetradecanoate biosynthesis (mitochondria)
Organism: Saccharina japonica
25 reactions and 24 genes.

- an acetoacetyl-[acp] + NADPH + H+ -> a (3R)-3-hydroxybutanoyl-[acp] + NADP+ in the cytosol. acetoacetyl-[acyl-carrier protein] reductase, encoded by (SJ11017) or (SJ01139) or (SJ13014) or (SJ04229) or (SJ05990) or (SJ04229 and SJ13014) or (SJ03584 and SJ03583) or (SJ03362 and SJ06180 and SJ06181) or (SJ17743).
- a (3R)-3-hydroxybutanoyl-[acp] -> H2O + a (2E)-but-2-enoyl-[acp] in the cytosol. (3R)-3-hydroxybutanoyl-[acyl-carrier-protein] hydratase, encoded by SJ10275.
- a (2E)-but-2-enoyl-[acp] + NADPH + H+ -> a butanoyl-[acp] + NADP+ in the cytosol. crotonyl-[acyl-carrier protein] reductase (NADP), encoded by (SJ03883) or (SJ00320).
- a butanoyl-[acp] + malonyl-CoA + H+ -> CO2 + CoA + a 3-oxohexanoyl-[acp] in the cytosol. 3-oxoacyl-[acyl-carrier-protein] synthase, encoded by (SJ20708) or (SJ04443 and SJ00005 and SJ15984) or (SJ15983) or (SJ04443) or (SJ18059) or (SJ06617) or (SJ10624).
- a 3-oxohexanoyl-[acp] + NADPH + H+ -> a (3R)-3-hydroxyhexanoyl-[acp] + NADP+ in the cytosol. 3-hydroxyhexanoyl-[acyl-carrier protein] reductase, encoded by (SJ11017) or (SJ04229) or (SJ13014) or (SJ01139) or (SJ05990) or (SJ04229 and SJ13014) or (SJ03584 and SJ03583) or (SJ03362 and SJ06180 and SJ06181) or (SJ17743).
- a (3R)-3-hydroxyhexanoyl-[acp] -> a (2E)-hex-2-enoyl-[acp] + H2O in the cytosol. (3R)-3-Hydroxybutanoyl-[acyl-carrier-protein] hydro-lyase, encoded by SJ10275.
- a (2E)-hex-2-enoyl-[acp] + NADPH + H+ -> a hexanoyl-[acp] + NADP+ in the cytosol. trans hex-2-enoyl-[acp] reductase, encoded by (SJ03883) or (SJ00320).
- a hexanoyl-[acp] + malonyl-CoA + H+ -> a 3-oxooctanoyl-[acp] + CO2 + CoA in the cytosol. 3-oxoacyl-[acyl-carrier-protein] synthase, encoded by (SJ20708) or (SJ04443 and SJ00005 and SJ15984) or (SJ15983) or (SJ04443) or (SJ18059) or (SJ06617) or (SJ10624).
- a 3-oxooctanoyl-[acp] + NADPH + H+ -> a (3R)-3-hydroxyoctanoyl-[acp] + NADP+ in the cytosol. 3-oxo-octanoyl-[acyl-carrier protein] reductase, encoded by (SJ11017) or (SJ01139) or (SJ13014) or (SJ04229) or (SJ05990) or (SJ04229 and SJ13014) or (SJ03584 and SJ03583) or (SJ03362 and SJ06180 and SJ06181) or (SJ17743).
- a (3R)-3-hydroxyoctanoyl-[acp] -> a (2E)-oct-2-enoyl-[acp] + H2O in the cytosol. (3R)-3-hydroxyoctanoyl-[acyl-carrier protein] hydro-lyase (oct-2-enoyl-[acyl-carrier protein]-forming), encoded by SJ10275.
- a (2E)-oct-2-enoyl-[acp] + NADPH + H+ -> an octanoyl-[acp] + NADP+ in the cytosol. trans oct-2-enoyl-[acyl-carrier protein] reductase, encoded by (SJ03883) or (SJ00320).
- an octanoyl-[acp] + malonyl-CoA + H+ -> a 3-oxodecanoyl-[acp] + CO2 + CoA in the cytosol. 3-oxoacyl-[acyl-carrier-protein] synthase, encoded by (SJ20708) or (SJ04443 and SJ00005 and SJ15984) or (SJ15983) or (SJ04443) or (SJ18059) or (SJ06617) or (SJ10624).
- a 3-oxodecanoyl-[acp] + NADPH + H+ -> a (3R)-3-hydroxydecanoyl-[acp] + NADP+ in the cytosol. 3-oxo-decanoyl-[acyl-carrier protein] reductase, encoded by (SJ01139) or (SJ05990) or (SJ13014) or (SJ04229) or (SJ11017) or (SJ04229 and SJ13014) or (SJ03584 and SJ03583) or (SJ03362 and SJ06180 and SJ06181) or (SJ17743).
- a (3R)-3-hydroxydecanoyl-[acp] -> a (2E)-dec-2-enoyl-[acp] + H2O in the cytosol. (3R)-3-hydroxydecanoyl-[acyl-carrier protein] hydro-lyase, encoded by SJ10275.
- a (2E)-dec-2-enoyl-[acp] + NADPH + H+ -> a decanoyl-[acp] + NADP+ in the cytosol. trans-Δ2-decenoyl-[acp]reductase, encoded by (SJ03883) or (SJ00320).
- malonyl-CoA + H+ + a decanoyl-[acp] -> a 3-oxododecanoyl-[acp] + CO2 + CoA in the cytosol. 3-oxoacyl-[acyl-carrier-protein] synthase, encoded by (SJ04443 and SJ00005 and SJ15984) or (SJ20708) or (SJ15983) or (SJ04443) or (SJ18059) or (SJ06617) or (SJ10624).
- a 3-oxododecanoyl-[acp] + NADPH + H+ -> a (3R)-3-hydroxydodecanoyl-[acp] + NADP+ in the cytosol. 3-oxo-dodecanoyl-[acyl-carrier protein] reductase, encoded by (SJ01139) or (SJ05990) or (SJ13014) or (SJ04229) or (SJ11017) or (SJ04229 and SJ13014) or (SJ03584 and SJ03583) or (SJ03362 and SJ06180 and SJ06181) or (SJ17743).
- a (3R)-3-hydroxydodecanoyl-[acp] -> a (2E)-dodec-2-enoyl-[acp] + H2O in the cytosol. (3R)-3-Hydroxybutanoyl-[acyl-carrier-protein] hydro-lyase, encoded by SJ10275.
- a (2E)-dodec-2-enoyl-[acp] + NADPH + H+ -> a dodecanoyl-[acp] + NADP+ in the cytosol. trans dodec-2-enoyl-[acyl-carrier protein] reductase, encoded by (SJ03883) or (SJ00320).
- a dodecanoyl-[acp] + H2O -> a soluble [acyl-carrier protein] + laurate + H+ in the cytosol. Dodecanoyl-[acyl-carrier-protein] hydrolase, encoded by (SJ15126) or (SJ11408).
- a dodecanoyl-[acp] + malonyl-CoA + H+ -> a 3-oxotetradecanoyl-[acp] + CO2 + CoA in the cytosol. 3-oxoacyl-[acyl-carrier-protein] synthase, encoded by (SJ04443 and SJ00005 and SJ15984) or (SJ20708) or (SJ15983) or (SJ04443) or (SJ18059) or (SJ06617) or (SJ10624).
- a 3-oxotetradecanoyl-[acp] + NADPH + H+ -> a (3R)-3-hydroxytetradecanoyl-[acp] + NADP+ in the cytosol. 3-oxo-meristoyl-[acyl-carrier protein] reductase, encoded by (SJ13014) or (SJ03584 and SJ03583) or (SJ05990) or (SJ04229) or (SJ11017) or (SJ01139) or (SJ04229 and SJ13014) or (SJ03362 and SJ06180 and SJ06181) or (SJ17743).
- a (3R)-3-hydroxytetradecanoyl-[acp] -> a (2E)-tetradec-2-enoyl-[acp] + H2O in the cytosol. (3R)-3-Hydroxypalmitoyl-[acyl-carrier-protein] hydro-lyase, encoded by SJ10275.
- a (2E)-tetradec-2-enoyl-[acp] + NADPH + H+ -> a myristoyl-[acp] + NADP+ in the cytosol. trans tetradec-2-enoyl-[acyl-carrier-protein] reductase, encoded by (SJ03883) or (SJ00320).
- a myristoyl-[acp] + H2O -> a soluble [acyl-carrier protein] + tetradecanoate + H+ in the cytosol. myristoyl-ACP hydrolase activity, encoded by (SJ11408) or (SJ15126).

Genes: SJ15126, SJ11408, SJ10275, SJ11017, SJ01139, SJ13014, SJ04229, SJ05990, SJ03584, SJ03583, SJ03362, SJ06180, SJ06181, SJ17743, SJ03883, SJ00320, SJ20708, SJ04443, SJ00005, SJ15984, SJ15983, SJ18059, SJ06617, SJ10624